Organism: Desulfatibacillum alkenivorans DSM 16219. Proteins placed by automatic annotation (unreviewed entries).

Sub-pathway: L-cysteine from L-serine
Step 2 of 2: cysteine synthase (EC 2.5.1.47). Genes: cysS (SAMN02745216_00825, A0A1M6FHQ7)
  O-acetyl-L-serine + hydrogen sulfide = L-cysteine + acetate [RHEA:14829]

Pathway: L-cysteine biosynthesis (amino-acid biosynthesis) in Desulfatibacillum alkenivorans DSM 16219.
